# Phagosome - Hibiscus syriacus (Rose-of-Sharon)
KEGG pathway hsyr04145
Organism: Hibiscus syriacus (Rose-of-Sharon) (Eukaryotes > Plants > Eudicots > Mallow family)
Projected from a reference pathway through KEGG orthologs, so not all of it need apply to this organism.
Class: Cellular Processes > Transport and catabolism

Interactions and regulation (reference wiring, genes placed by orthology)
120146913 [RAB5A] group (120146913 [RAB5A], 120148512 [RAB5A], 120174580 [RAB5A], 120120544 [RAB5B], 120123345 [RAB5B], 120149962 [RAB5B], 120166490 [RAB5B], 120218842 [RAB5B], 120217912 [RAB5C]) binds 120134413 [PIK3C3]/120211571 [PIK3C3].
120120668 [RAB7A] group (120120668 [RAB7A], 120125460 [RAB7A], 120129893 [RAB7A], 120133908 [RAB7A], 120155804 [RAB7A], 120157453 [RAB7A], 120157492 [RAB7A], 120171628 [RAB7A], 120175665 [RAB7A], 120177731 [RAB7A], 120177988 [RAB7A], 120180495 [RAB7A], 120191241 [RAB7A], 120199013 [RAB7A], 120212456 [RAB7A], 120214842 [RAB7A], 120218354 [RAB7A]) binds the complex of 120117562 [TUBA] group (120117562 [TUBA], 120120926 [TUBA], 120128096 [TUBA], 120129356 [TUBA], 120130443 [TUBA], 120133832 [TUBA], 120138585 [TUBA], 120147660 [TUBA], 120149516 [TUBA], 120153007 [TUBA], 120154287 [TUBA], 120160474 [TUBA], 120161995 [TUBA], 120164783 [TUBA], 120165493 [TUBA], 120171557 [TUBA], 120175559 [TUBA], 120176041 [TUBA], 120177192 [TUBA], 120182587 [TUBA], 120191026 [TUBA], 120194408 [TUBA], 120202798 [TUBA], 120214930 [TUBA], 120216584 [TUBA]) + 120116973 [TUBB] group (120116973 [TUBB], 120117398 [TUBB], 120117406 [TUBB], 120131628 [TUBB], 120131694 [TUBB], 120137094 [TUBB], 120137163 [TUBB], 120138748 [TUBB], 120142256 [TUBB], 120146761 [TUBB], 120148431 [TUBB], 120150461 [TUBB], 120152841 [TUBB], 120154404 [TUBB], 120154931 [TUBB], 120160061 [TUBB], 120160513 [TUBB], 120167911 [TUBB], 120180324 [TUBB], 120184015 [TUBB], 120184407 [TUBB], 120191427 [TUBB], 120194407 [TUBB], 120194412 [TUBB], 120199327 [TUBB], 120199332 [TUBB], 120199817 [TUBB], 120202912 [TUBB], 120204585 [TUBB], 120207842 [TUBB], 120214030 [TUBB]).
120117562 [TUBA] group binds 120116973 [TUBB] group.

Genes
120134413: phosphatidylinositol 3-kinase, root isoform-like isoform X1 [K00914; EC 2.7.1.137]
120211571: phosphatidylinositol 3-kinase, root isoform [K00914; EC 2.7.1.137]
120118021: putative 1-phosphatidylinositol-3-phosphate 5-kinase FAB1C isoform X1 [K00921; EC 2.7.1.150]
120125154: putative 1-phosphatidylinositol-3-phosphate 5-kinase FAB1C isoform X1 [K00921; EC 2.7.1.150]
120134611: putative 1-phosphatidylinositol-3-phosphate 5-kinase FAB1C isoform X1 [K00921; EC 2.7.1.150]
120147291: 1-phosphatidylinositol-3-phosphate 5-kinase FAB1B-like [K00921; EC 2.7.1.150]
120147705: 1-phosphatidylinositol-3-phosphate 5-kinase FAB1A-like isoform X1 [K00921; EC 2.7.1.150]
120150110: 1-phosphatidylinositol-3-phosphate 5-kinase FAB1A-like isoform X1 [K00921; EC 2.7.1.150]
120154361: putative 1-phosphatidylinositol-3-phosphate 5-kinase FAB1D [K00921; EC 2.7.1.150]
120157278: 1-phosphatidylinositol-3-phosphate 5-kinase FAB1A-like isoform X1 [K00921; EC 2.7.1.150]
120175910: 1-phosphatidylinositol-3-phosphate 5-kinase FAB1B-like [K00921; EC 2.7.1.150]
120180534: putative 1-phosphatidylinositol-3-phosphate 5-kinase FAB1D [K00921; EC 2.7.1.150]
120199052: putative 1-phosphatidylinositol-3-phosphate 5-kinase FAB1D isoform X1 [K00921; EC 2.7.1.150]
120201834: 1-phosphatidylinositol-3-phosphate 5-kinase FAB1B-like [K00921; EC 2.7.1.150]
120132661: cathepsin B-like protease 2 [K01363; EC 3.4.22.1]
120135857: cathepsin B-like protease 3 [K01363; EC 3.4.22.1]
120136080: cathepsin B-like protease 2 [K01363; EC 3.4.22.1]
120140582: cathepsin B-like protease 3 isoform X1 [K01363; EC 3.4.22.1]
120181441: cathepsin B-like protease 2 isoform X1 [K01363; EC 3.4.22.1]
120181443: cathepsin B-like protease 3 [K01363; EC 3.4.22.1]
120181447: cathepsin B-like protease 3 [K01363; EC 3.4.22.1]
120133798: dynamin-2B-like [K01528; EC 3.6.5.5]
120149790: dynamin-2B-like [K01528; EC 3.6.5.5]
120174144: dynamin-2B-like [K01528; EC 3.6.5.5]
120174836: dynamin-2B-like [K01528; EC 3.6.5.5]
120177664: dynamin-2B-like [K01528; EC 3.6.5.5]
120115390: V-type proton ATPase subunit H-like [K02144]
120131755: V-type proton ATPase catalytic subunit A-like [K02145; EC 7.1.2.2]
120133504: V-type proton ATPase catalytic subunit A-like [K02145; EC 7.1.2.2]
120149096: V-type proton ATPase catalytic subunit A [K02145; EC 7.1.2.2]
120183314: V-type proton ATPase catalytic subunit A-like [K02145; EC 7.1.2.2]
120194136: V-type proton ATPase catalytic subunit A-like [K02145; EC 7.1.2.2]
120126618: V-type proton ATPase subunit B2-like [K02147]
120198587: V-type proton ATPase subunit B2-like [K02147]
120127991: LOW QUALITY PROTEIN: V-type proton ATPase subunit E2-like [K02150]
120155303: V-type proton ATPase subunit E-like [K02150]
120199703: V-type proton ATPase subunit E-like [K02150]
120124547: V-type proton ATPase subunit G1-like [K02152]
120129050: V-type proton ATPase subunit G1-like [K02152]
120153955: uncharacterized protein LOC120153955 isoform X1 [K02152]
120165085: V-type proton ATPase subunit G1-like [K02152]
120162211: V-type proton ATPase subunit e1 [K02153]
120164572: V-type proton ATPase subunit e1-like [K02153]
120139585: V-type proton ATPase subunit c2-like [K02155]
120148809: V-type proton ATPase subunit c2 [K02155]
120166676: V-type proton ATPase subunit c2 [K02155]
120185696: V-type proton ATPase subunit c2-like [K02155]
120197259: V-type proton ATPase 16 kDa proteolipid subunit [K02155]
120204463: V-type proton ATPase 16 kDa proteolipid subunit-like [K02155]
120207600: V-type proton ATPase subunit c2 [K02155]
120113462: rac-like GTP-binding protein RAC1 [K04392]
120114756: rac-like GTP-binding protein RHO1 [K04392]
120118937: rac-like GTP-binding protein RHO1 [K04392]
120121637: rac-like GTP-binding protein RHO1 [K04392]
120123319: rac-like GTP-binding protein ARAC7 [K04392]
120124261: rac-like GTP-binding protein RAC1 [K04392]
120126592: rac-like GTP-binding protein ARAC7 [K04392]
120132763: rac-like GTP-binding protein ARAC11 [K04392]
120136127: rac-like GTP-binding protein ARAC11 [K04392]
120137010: rac-like GTP-binding protein RAC1 [K04392]
120140884: rac-like GTP-binding protein ARAC11 [K04392]
120141607: rac-like GTP-binding protein RHO1 isoform X1 [K04392]
120143902: rac-like GTP-binding protein ARAC8 isoform X1 [K04392]
120145826: rac-like GTP-binding protein 5 [K04392]
120146785: rac-like GTP-binding protein RAC9 [K04392]
120154420: rac-like GTP-binding protein ARAC3 [K04392]
120156626: rac-like GTP-binding protein ARAC7 [K04392]
120157681: rac-like GTP-binding protein 5 isoform X1 [K04392]
120160516: rac-like GTP-binding protein 5 [K04392]
120164175: rac-like GTP-binding protein 5 isoform X1 [K04392]
120164811: rac-like GTP-binding protein 5 [K04392]
120166541: rac-like GTP-binding protein ARAC7 [K04392]
120168214: rac-like GTP-binding protein RAC1 [K04392]
120168980: rac-like GTP-binding protein 6 [K04392]
120175945: rac-like GTP-binding protein RAC9 [K04392]
120180475: rac-like GTP-binding protein ARAC3 isoform X1 [K04392]
120181384: rac-like GTP-binding protein ARAC11 [K04392]
120185936: rac-like GTP-binding protein 6 [K04392]
120190507: rac-like GTP-binding protein 6 [K04392]
120195282: rac-like GTP-binding protein ARAC11 [K04392]
120195971: rac-like GTP-binding protein RAC9 [K04392]
120199382: rac-like GTP-binding protein 5 [K04392]
120200241: rac-like GTP-binding protein ARAC11 [K04392]
120201436: rac-like GTP-binding protein 5 isoform X1 [K04392]
120201850: rac-like GTP-binding protein ARAC7 [K04392]
120203445: rac-like GTP-binding protein ARAC3 [K04392]
120205874: rac-like GTP-binding protein RAC13 [K04392]
120209840: rac-like GTP-binding protein RAC13 [K04392]
120210429: rac-like GTP-binding protein RAC13 isoform X1 [K04392]
120211394: rac-like GTP-binding protein ARAC3 [K04392]
120215509: rac-like GTP-binding protein ARAC11 isoform X1 [K04392]
120216628: rac-like GTP-binding protein RAC1 [K04392]
120217682: rac-like GTP-binding protein RAC9 [K04392]
120218832: rac-like GTP-binding protein ARAC7 [K04392]
120125209: protein transport protein Sec61 subunit gamma-like [K07342]
120127632: protein transport protein Sec61 subunit gamma-1-like [K07342]
120137969: protein transport protein Sec61 subunit gamma-like [K07342]
120138462: protein transport protein Sec61 subunit gamma [K07342]
120139964: protein transport protein Sec61 subunit gamma-like [K07342]
120139971: protein transport protein Sec61 subunit gamma-like [K07342]
120147598: protein transport protein Sec61 subunit gamma-like [K07342]
120159458: protein transport protein Sec61 subunit gamma-like [K07342]
120174244: protein transport protein Sec61 subunit gamma-1 [K07342]
120185612: protein transport protein Sec61 subunit gamma-like [K07342]
120187270: protein transport protein Sec61 subunit gamma-1-like [K07342]
120193513: protein transport protein Sec61 subunit gamma-1-like [K07342]
120210109: protein transport protein Sec61 subunit gamma-1 [K07342]
120212350: protein transport protein Sec61 subunit gamma-like [K07342]
120215717: protein transport protein Sec61 subunit gamma-1-like [K07342]
120216105: protein transport protein Sec61 subunit gamma-like [K07342]
120117562: tubulin alpha-5 chain [K07374]
120120926: tubulin alpha-1 chain-like [K07374]
120128096: tubulin alpha-4 chain-like [K07374]
120129356: tubulin alpha-2 chain [K07374]
120130443: tubulin alpha-3 chain [K07374]
120133832: tubulin alpha-1 chain-like [K07374]
120138585: tubulin alpha-2 chain-like [K07374]
120147660: tubulin alpha chain [K07374]
120149516: tubulin alpha-1 chain-like [K07374]
120153007: tubulin alpha-4 chain-like [K07374]
120154287: tubulin alpha-4 chain-like [K07374]
120160474: tubulin alpha-1 chain [K07374]
120161995: tubulin alpha-5 chain-like [K07374]
120164783: tubulin alpha-2 chain-like [K07374]
120165493: tubulin alpha-5 chain-like [K07374]
120171557: tubulin alpha-4 chain-like [K07374]
120175559: tubulin alpha-2 chain-like [K07374]
120176041: tubulin alpha-4 chain-like [K07374]
120177192: tubulin alpha-5 chain-like isoform X1 [K07374]
120182587: tubulin alpha-3 chain-like [K07374]
120191026: tubulin alpha-4 chain [K07374]
120194408: tubulin alpha-4 chain-like [K07374]
120202798: tubulin alpha-3 chain-like [K07374]
120214930: tubulin alpha-2 chain-like [K07374]
120216584: tubulin alpha-4 chain-like [K07374]
120116973: tubulin beta chain [K07375]
120117398: tubulin beta-7 chain-like [K07375]
120117406: tubulin beta-9 chain [K07375]
120131628: tubulin beta chain-like [K07375]
120131694: tubulin beta-8 chain [K07375]
120137094: LOW QUALITY PROTEIN: tubulin beta-6 chain-like [K07375]
120137163: tubulin beta-8 chain-like [K07375]
120138748: tubulin beta chain-like [K07375]
120142256: tubulin beta-8 chain-like [K07375]
120146761: tubulin beta-2 chain-like [K07375]
120148431: tubulin beta chain-like [K07375]
120150461: tubulin beta-5 chain-like [K07375]
120152841: tubulin beta chain-like [K07375]
120154404: tubulin beta-6 chain-like [K07375]
120154931: tubulin beta-6 chain-like [K07375]
120160061: tubulin beta-8 chain-like [K07375]
120160513: tubulin beta chain-like [K07375]
120167911: tubulin beta-8 chain-like isoform X1 [K07375]
120180324: tubulin beta-2 chain [K07375]
120184015: tubulin beta-1 chain-like [K07375]
120184407: tubulin beta-5 chain-like [K07375]
120191427: tubulin beta-4 chain [K07375]
120194407: tubulin beta chain-like [K07375]
120194412: tubulin beta-8 chain-like [K07375]
120199327: tubulin beta-9 chain-like [K07375]
120199332: LOW QUALITY PROTEIN: tubulin beta-7 chain-like [K07375]
120199817: tubulin beta-2 chain-like [K07375]
120202912: tubulin beta-1 chain-like [K07375]
120204585: tubulin beta-4 chain-like [K07375]
120207842: tubulin beta-8 chain-like [K07375]
120214030: tubulin beta chain-like [K07375]
120146913: ras-related protein RABF2b-like [K07887]
120148512: ras-related protein RABF2b-like [K07887]
120174580: ras-related protein RABF1 [K07887]
120120544: ras-related protein Rab5-like [K07888]
120123345: ras-related protein Rab5-like [K07888]
120149962: ras-related protein Rab5-like [K07888]
120166490: ras-related protein RHN1-like [K07888]
120218842: ras-related protein Rab5-like isoform X1 [K07888]
120217912: ras-related protein RHN1-like [K07889]
120120668: ras-related protein Rab7 [K07897; EC 3.6.5.2]
120125460: ras-related protein Rab7 [K07897; EC 3.6.5.2]
120129893: ras-related protein Rab7 [K07897; EC 3.6.5.2]
120133908: ras-related protein Rab7-like [K07897; EC 3.6.5.2]
120155804: ras-related protein Rab7-like [K07897; EC 3.6.5.2]
120157453: ras-related protein Rab7-like [K07897; EC 3.6.5.2]
120157492: ras-related protein Rab7-like [K07897; EC 3.6.5.2]
120171628: ras-related protein Rab7-like [K07897; EC 3.6.5.2]
120175665: ras-related protein Rab7-like [K07897; EC 3.6.5.2]
120177731: ras-related protein Rab7-like [K07897; EC 3.6.5.2]
120177988: ras-related protein Rab7-like [K07897; EC 3.6.5.2]
120180495: ras-related protein Rab7-like [K07897; EC 3.6.5.2]
120191241: ras-related protein Rab7-like [K07897; EC 3.6.5.2]
120199013: ras-related protein Rab7-like [K07897; EC 3.6.5.2]
120212456: ras-related protein Rab7-like [K07897; EC 3.6.5.2]
120214842: ras-related protein Rab7-like [K07897; EC 3.6.5.2]
120218354: ras-related protein Rab7-like [K07897; EC 3.6.5.2]
120117256: calnexin homolog isoform X1 [K08054]
120140175: calnexin homolog [K08054]
120149272: calnexin homolog [K08054]
120172255: calnexin homolog [K08054]
120174245: calnexin homolog [K08054]
120181311: calnexin homolog [K08054]
120185057: calnexin homolog [K08054]
120200251: calnexin homolog isoform X1 [K08054]
120210044: calnexin homolog [K08054]
120207335: LOW QUALITY PROTEIN: serine/threonine-protein kinase VPS15-like [K08333; EC 2.7.11.1]
120218821: serine/threonine-protein kinase VPS15-like [K08333; EC 2.7.11.1]
120153422: beclin-1-like protein isoform X1 [K08334]
120199457: beclin-1-like protein [K08334]
120119184: ubiquitin-like protein ATG12 [K08336]
120191695: ubiquitin-like protein ATG12 [K08336]
120175463: ubiquitin-like modifier-activating enzyme atg7 [K08337]
120190409: LOW QUALITY PROTEIN: ubiquitin-like modifier-activating enzyme atg7 [K08337]
120139001: autophagy protein 5-like [K08339]
120177078: autophagy protein 5-like isoform X1 [K08339]
120196901: autophagy protein 5-like [K08339]
120197097: autophagy protein 5-like [K08339]
120114990: autophagy-related protein 8i-like [K08341]
120119766: autophagy-related protein 8f-like isoform X1 [K08341]
120127453: autophagy-related protein 8C [K08341]
120133004: autophagy-related protein 8i-like [K08341]
120134111: autophagy-related protein 8C-like [K08341]
120135193: autophagy-related protein 8f [K08341]
120137022: autophagy-related protein 8C-like [K08341]
120141259: autophagy-related protein 8i-like [K08341]
120170553: autophagy-related protein 8C-like [K08341]
120170878: autophagy-related protein 8C-like [K08341]
120172487: autophagy-related protein 8f-like [K08341]
120174830: autophagy-related protein 8C-like [K08341]
120183495: autophagy-related protein 8C-like [K08341]
120186232: autophagy-related protein 8f-like [K08341]
120187377: autophagy-related protein 8i-like [K08341]
120188634: autophagy-related protein 8f-like [K08341]
120189140: autophagy-related protein 8f-like isoform X1 [K08341]
120191920: autophagy-related protein 8f-like [K08341]
120197204: autophagy-related protein 8C-like [K08341]
120202589: autophagy-related protein 8f-like [K08341]
120206167: autophagy-related protein 8i-like [K08341]
120206195: autophagy-related protein 8i-like [K08341]
120208736: autophagy-related protein 8C-like [K08341]
120211479: gamma-aminobutyric acid receptor-associated protein-like 2 isoform X1 [K08341]
120118584: cysteine protease ATG4-like isoform X1 [K08342; EC 3.4.22.-]
120122891: cysteine protease ATG4-like [K08342; EC 3.4.22.-]
120147689: cysteine protease ATG4-like isoform X1 [K08342; EC 3.4.22.-]
120128506: autophagy-related protein 3-like isoform X1 [K08343]
120164246: autophagy-related protein 3 [K08343]
120199148: autophagy-related protein 3-like [K08343]
120199569: autophagy-related protein 3-like [K08343]
120131502: syntaxin-81-like [K08492]
120132283: vesicle-associated membrane protein 711-like [K08515]
120132630: vesicle-associated membrane protein 711-like [K08515]
120135704: vesicle-associated membrane protein 711-like [K08515]
120157148: vesicle-associated membrane protein 711-like [K08515]
120165818: vesicle-associated membrane protein 714-like [K08515]
120172577: vesicle-associated membrane protein 714-like [K08515]
120182333: vesicle-associated membrane protein 711-like [K08515]
120184933: vesicle-associated membrane protein 711-like [K08515]
120189292: vesicle-associated membrane protein 714 [K08515]
120192202: vesicle-associated membrane protein 711-like [K08515]
120194529: vesicle-associated membrane protein 711-like [K08515]
120200517: vesicle-associated membrane protein 711 [K08515]
120207749: vesicle-associated membrane protein 711-like [K08515]
120116654: 25.3 kDa vesicle transport protein [K08517]
120131761: 25.3 kDa vesicle transport protein-like [K08517]
120133311: 25.3 kDa vesicle transport protein-like isoform X1 [K08517]
120137535: 25.3 kDa vesicle transport protein-like [K08517]
120169723: 25.3 kDa vesicle transport protein-like [K08517]
120190270: 25.3 kDa vesicle transport protein-like isoform X1 [K08517]
120195011: 25.3 kDa vesicle transport protein [K08517]
120128528: protein transport protein Sec61 subunit beta-like [K09481]
120132993: protein transport protein Sec61 subunit beta-like [K09481]
120139686: protein transport protein Sec61 subunit beta-like [K09481]
120141140: protein transport protein Sec61 subunit beta-like [K09481]
120161863: protein transport protein Sec61 subunit beta-like [K09481]
120164204: protein transport protein Sec61 subunit beta-like [K09481]
120164753: protein transport protein Sec61 subunit beta-like [K09481]
120158034: dynein light chain 1, cytoplasmic-like [K10418]
120178454: dynein light chain 1, cytoplasmic-like [K10418]
120197217: dynein light chain LC6, flagellar outer arm-like [K10418]
120123738: protein transport protein Sec61 subunit alpha-like [K10956]
120127872: protein transport protein Sec61 subunit alpha-like [K10956]
120133479: protein transport protein Sec61 subunit alpha-like [K10956]
120146796: protein transport protein Sec61 subunit alpha-like [K10956]
120151278: protein transport protein Sec61 subunit alpha-like [K10956]
120155468: protein transport protein Sec61 subunit alpha-like isoform X1 [K10956]
120189818: protein transport protein Sec61 subunit alpha-like [K10956]
120190533: protein transport protein Sec61 subunit alpha-like [K10956]
120217230: protein transport protein Sec61 subunit alpha-like [K10956]
120219024: LOW QUALITY PROTEIN: preprotein translocase subunit SCY1, chloroplastic [K10956]
120155052: autophagy-related protein 16-like [K17890]
120178381: autophagy-related protein 16-like isoform X1 [K17890]
120184860: autophagy-related protein 16-like isoform X1 [K17890]
120130162: vacuolar protein sorting-associated protein 9A-like [K20131]
120133775: vacuolar protein sorting-associated protein 9A-like [K20131]
120174136: vacuolar protein sorting-associated protein 9A-like [K20131]
120195546: vacuolar protein sorting-associated protein 9A-like [K20131]
120212189: vacuolar protein sorting-associated protein 9A-like [K20131]
120133168: LOW QUALITY PROTEIN: vacuolar protein-sorting-associated protein 11 homolog [K20179]
120127055: protein VACUOLELESS1-like [K20180]
120130918: LOW QUALITY PROTEIN: protein VACUOLELESS1-like [K20180]
120163278: protein VACUOLELESS1-like [K20180]
120160307: vacuolar sorting protein 18-like [K20181]
120186525: LOW QUALITY PROTEIN: vacuolar sorting protein 18-like [K20181]
120175739: vacuolar protein-sorting-associated protein 33 homolog [K20182]
120217953: vacuolar protein-sorting-associated protein 33 homolog isoform X1 [K20182]
120139317: vacuolar sorting protein 39-like [K20183]
120196800: vacuolar sorting protein 39-like [K20183]
120142005: vacuolar protein sorting-associated protein 41 homolog isoform X1 [K20184]
120189317: vacuolar protein sorting-associated protein 41 homolog isoform X1 [K20184]
120208261: vacuolar protein sorting-associated protein 41 homolog [K20184]
120131903: vacuolar fusion protein MON1 homolog [K20195]
120180644: vacuolar fusion protein MON1 homolog [K20195]
120196202: vacuolar fusion protein MON1 homolog [K20195]
120215146: vacuolar fusion protein MON1 homolog [K20195]
120128307: UV radiation resistance-associated gene protein-like isoform X1 [K21249]
120204861: UV radiation resistance-associated gene protein-like [K21249]
120213775: UV radiation resistance-associated gene protein-like isoform X1 [K21249]
120130415: LOW QUALITY PROTEIN: uncharacterized protein LOC120130415 [K22644]
120169714: vacuolar fusion protein CCZ1 homolog B-like isoform X1 [K27045]
120178810: vacuolar fusion protein CCZ1 homolog B-like isoform X1 [K27045]
